2-oxoisovalerate decarboxylation to isobutanoyl-CoA

Organism: Musa acuminata
Source: BananaCyc enzyme list, placed on PMN pathways by enzyme name (computationally predicted pathway/genome database)

Identifier: PWY-5046
Synonyms: branched-chain α-keto acid dehydrogenase system; branched-chain α-keto acid dehydrogenase complex; branched-chain 2-oxo acid dehydrogenase complex; branched-chain 2-oxo acid dehydrogenase system
Pathway class: Respiration
Evidence in the reference record: computational

Summary (from the reference record of this pathway):
General information: Branched-chain α-keto acid dehydrogenase, also known as BCKDH, is a mitochondrial multienzyme complex that catalyzes the oxidative decarboxylation of branched-chain α-keto acids, which are the result of the deamination of branched-chain amino acids, such as L-leucine, L-isoleucine and L-valine (see superpathway of leucine, valine, and isoleucine biosynthesis). BCKDH is composed of three catalytic units: (i) a branched-chain α-keto acid decarboxylase, also refered to as E1 subunit (EC 1.2.4.4). This subunit is itself composed of two types of subunits: E1α and E1β; (ii) a dihydrolipoyl transacylase, E2 (EC 2.3.1.168), which was shown to form a 24-mer core with octagonal symmetry [PMID 10933498]; and (iii) a dihydrolipoyl dehydrogenase E3 (EC 1.8.1.4).

Reaction steps:
1. 3-methyl-2-oxobutanoate + a [BCAA dehydrogenase E2 protein] N6-lipoyl-L-lysine + H+ => an [apo BCAA dehydrogenase E2 protein] N6-S-[2-methylpropanoyl]dihydrolipoyl-L-lysine + CO2 (EC 1.2.4.4; 1.2.4.4-RXN)
   enzyme: 3-methyl-2-oxobutanoate dehydrogenase, encoded by MA11_G12560, MA03_G19820, MA08_G20630, MA09_G07450
   follows step 3
2. an [apo BCAA dehydrogenase E2 protein] N6-S-[2-methylpropanoyl]dihydrolipoyl-L-lysine + coenzyme A => isobutanoyl-CoA + an [apo BCAA dehydrogenase E2 protein] N6-dihydrolipoyl-L-lysine (EC 2.3.1.168; 2.3.1.168-RXN)
   enzyme: dihydrolipoyllysine-residue (2-methylpropanoyl)transferase, encoded by MA10_G02060
3. an [apo BCAA dehydrogenase E2 protein] N6-dihydrolipoyl-L-lysine + NAD+ <=> a [BCAA dehydrogenase E2 protein] N6-lipoyl-L-lysine + NADH + H+ (EC 1.8.1.4; RXN-7719)
   enzyme: dihydrolipoamide dehydrogenase, encoded by MA11_G12560, MA01_G11770, MA03_G12420, MA02_G03980

Genes (8): MA11_G12560, MA03_G19820, MA08_G20630, MA09_G07450, MA10_G02060, MA01_G11770, MA03_G12420, MA02_G03980
